One subsystem of Aeromonas_bestiarum_S19_bc19_testmultiplegenomes (TheMEMOLab/SalmonMicrobialGenomeAtlas_SMGA), a genome-scale metabolic model of Aeromonas bestiarum: 21 reactions and 21 genes.
The model file names no subsystems; reactions are grouped by the subsystem or pathway that their identifiers have in BiGG, VMH, KEGG or MetaCyc, so a group may be only a fragment of its pathway.

reaction | equation | compartment | EC | gene rule | PMID
S Adenosyl L homocysteine hydrolase | H2O + S-Adenosyl-L-homocysteine <-> Adenosine + L-Homocysteine | cytosol | 3.3.1.1 | Aeromonas_bestiarum_S19_bc19__testmultiplegenomes.RAST.CDS.138 | -
5 Methyltetrahydrofolate L homocysteine S methyltransferase | L-Homocysteine + 5-Methyltetrahydrofolate <-> L-Methionine + 5,6,7,8-Tetrahydrofolate | cytosol | 2.1.1.13 | Aeromonas_bestiarum_S19_bc19__testmultiplegenomes.RAST.CDS.2089 | -
ATP L methionine S adenosyltransferase | ATP + H2O + L-Methionine -> H+ + Phosphate + Diphosphate + S-Adenosyl-L-methionine | cytosol | 2.5.1.6 | Aeromonas_bestiarum_S19_bc19__testmultiplegenomes.RAST.CDS.491 | -
L methionine methanethiol lyase deaminating2 oxobutanoate forming | H2O + L-Methionine <-> Ammonium + 2-Oxobutanoate + Methanethiol | cytosol | 4.4.1.11 | Aeromonas_bestiarum_S19_bc19__testmultiplegenomes.RAST.CDS.3725 | -
5 Methyltetrahydropteroyltri L glutamate L homocysteine S methyltransferase | L-Homocysteine + 5mthglu <-> L-Methionine + thglu | cytosol | 2.1.1.14 | Aeromonas_bestiarum_S19_bc19__testmultiplegenomes.RAST.CDS.3736 | -
L methionine oxidized thioredoxin S oxidoreductase | H2O + L-Methionine + Oxidized thioredoxin <-> Reduced thioredoxin + L-Methionine Sulfoxide | cytosol | 1.8.4.13, 1.8.4.14 | (Aeromonas_bestiarum_S19_bc19__testmultiplegenomes.RAST.CDS.4429 or Aeromonas_bestiarum_S19_bc19__testmultiplegenomes.RAST.CDS.236) or Aeromonas_bestiarum_S19_bc19__testmultiplegenomes.RAST.CDS.4058 | -
O acetyl L homoserine acetate lyase L homocysteine forming | O Acetyl L homoserine + Thiosulfate + Reduced thioredoxin -> H+ + L-Homocysteine + Acetate + Sulfite + Oxidized thioredoxin | cytosol | - | Aeromonas_bestiarum_S19_bc19__testmultiplegenomes.RAST.CDS.2170 or Aeromonas_bestiarum_S19_bc19__testmultiplegenomes.RAST.CDS.2171 | -
O3 Acetyl L serine acetate lyase adding hydrogen sulfide | O-Acetyl-L-serine + Thiosulfate <-> H+ + Acetate + S-Sulfo-L-cysteine | cytosol | 2.5.1.47, 2.5.1.48 | Aeromonas_bestiarum_S19_bc19__testmultiplegenomes.RAST.CDS.282 | -
O Acetyl L homoserine succinate lyase adding cysteine | L-Cysteine + O Acetyl L homoserine <-> H+ + Acetate + L-Cystathionine | cytosol | 2.5.1.48 | Aeromonas_bestiarum_S19_bc19__testmultiplegenomes.RAST.CDS.1145 | -
RXN 721d | L-Cysteine + O Acetyl L homoserine <-> H+ + Acetate + L-Cystathionine | cytosol | - | Aeromonas_bestiarum_S19_bc19__testmultiplegenomes.RAST.CDS.1145 | -
O Succinyl L homoserine succinate lyase adding cysteine | L-Cysteine + O-Succinyl-L-homoserine <-> H+ + Succinate + L-Cystathionine | cytosol | 2.5.1.48, 4.2.99.9 | Aeromonas_bestiarum_S19_bc19__testmultiplegenomes.RAST.CDS.1145 or (Aeromonas_bestiarum_S19_bc19__testmultiplegenomes.RAST.CDS.2171 or Aeromonas_bestiarum_S19_bc19__testmultiplegenomes.RAST.CDS.2170) | -
S Adenosyl L homocysteine homocysteinylribohydrolase | H2O + S-Adenosyl-L-homocysteine <-> Adenine + S-Ribosyl-L-homocysteine | cytosol | 3.2.2.9 | Aeromonas_bestiarum_S19_bc19__testmultiplegenomes.RAST.CDS.8 | -
Methylthioadenosine methylthioribohydrolase | H2O + 5-Methylthioadenosine <-> Adenine + 5-Methylthio-D-ribose | cytosol | 3.2.2.16, 3.2.2.9 | Aeromonas_bestiarum_S19_bc19__testmultiplegenomes.RAST.CDS.8 and Aeromonas_bestiarum_S19_bc19__testmultiplegenomes.RAST.CDS.8 | -
acetyl CoA L serine O acetyltransferase | Acetyl-CoA + L-Serine -> CoA + O-Acetyl-L-serine | cytosol | 2.3.1.30 | Aeromonas_bestiarum_S19_bc19__testmultiplegenomes.RAST.CDS.1849 | -
O3 acetyl L serine hydrogen sulfide 2 amino 2 carboxyethyltransferase | O-Acetyl-L-serine + Hydrogen sulfide -> Acetate + L-Cysteine | cytosol | 2.5.1.47, 2.5.1.65 | Aeromonas_bestiarum_S19_bc19__testmultiplegenomes.RAST.CDS.282 or Aeromonas_bestiarum_S19_bc19__testmultiplegenomes.RAST.CDS.386 | -
L Cysteine 2 oxoglutarate aminotransferase | 2-Oxoglutarate + L-Cysteine <-> L-Glutamate + Mercaptopyruvate | cytosol | 2.6.1.1, 2.6.1.3 | Aeromonas_bestiarum_S19_bc19__testmultiplegenomes.RAST.CDS.2289 or Aeromonas_bestiarum_S19_bc19__testmultiplegenomes.RAST.CDS.2471 or Aeromonas_bestiarum_S19_bc19__testmultiplegenomes.RAST.CDS.3453 | -
O acetyl L homoserine hydrogen sulfide S 3 amino 3 carboxypropyltransferase | Hydrogen sulfide + O Acetyl L homoserine -> L-Homocysteine + Acetate | cytosol | 2.5.1.49, 4.2.99.10 | Aeromonas_bestiarum_S19_bc19__testmultiplegenomes.RAST.CDS.2170 or Aeromonas_bestiarum_S19_bc19__testmultiplegenomes.RAST.CDS.2171 | -
Succinyl CoA L homoserine O succinyltransferase | Succinyl-CoA + L-Homoserine -> CoA + O-Succinyl-L-homoserine | cytosol | 2.3.1.46 | Aeromonas_bestiarum_S19_bc19__testmultiplegenomes.RAST.CDS.2153 | -
O Succinyl L homoserine succinate lyase deaminating 2 oxobutanoate forming | H2O + O-Succinyl-L-homoserine -> H+ + Ammonium + Succinate + 2-Oxobutanoate | cytosol | 2.5.1.48, 4.3.1.- | Aeromonas_bestiarum_S19_bc19__testmultiplegenomes.RAST.CDS.1145 | -
O4 succinyl L homoserine hydrogen sulfide S 3 amino 3 carboxypropyltransferase | Hydrogen sulfide + O-Succinyl-L-homoserine -> L-Homocysteine + Succinate | cytosol | 2.5.1.-, 2.5.1.48 | Aeromonas_bestiarum_S19_bc19__testmultiplegenomes.RAST.CDS.1145 or (Aeromonas_bestiarum_S19_bc19__testmultiplegenomes.RAST.CDS.2171 or Aeromonas_bestiarum_S19_bc19__testmultiplegenomes.RAST.CDS.2170) | -
S adenosylmethioninamine putrescine 3 aminopropyltransferase | Putrescine + S-Adenosylmethioninamine -> H+ + 5-Methylthioadenosine + Spermidine | cytosol | 2.5.1.16 | Aeromonas_bestiarum_S19_bc19__testmultiplegenomes.RAST.CDS.3531 or Aeromonas_bestiarum_S19_bc19__testmultiplegenomes.RAST.CDS.1936 | -

Genes: Aeromonas_bestiarum_S19_bc19__testmultiplegenomes.RAST.CDS.491, Aeromonas_bestiarum_S19_bc19__testmultiplegenomes.RAST.CDS.138, Aeromonas_bestiarum_S19_bc19__testmultiplegenomes.RAST.CDS.8, Aeromonas_bestiarum_S19_bc19__testmultiplegenomes.RAST.CDS.1849, Aeromonas_bestiarum_S19_bc19__testmultiplegenomes.RAST.CDS.3725, Aeromonas_bestiarum_S19_bc19__testmultiplegenomes.RAST.CDS.2289, Aeromonas_bestiarum_S19_bc19__testmultiplegenomes.RAST.CDS.2471, Aeromonas_bestiarum_S19_bc19__testmultiplegenomes.RAST.CDS.3453, Aeromonas_bestiarum_S19_bc19__testmultiplegenomes.RAST.CDS.282, Aeromonas_bestiarum_S19_bc19__testmultiplegenomes.RAST.CDS.386, Aeromonas_bestiarum_S19_bc19__testmultiplegenomes.RAST.CDS.2089, Aeromonas_bestiarum_S19_bc19__testmultiplegenomes.RAST.CDS.1145, Aeromonas_bestiarum_S19_bc19__testmultiplegenomes.RAST.CDS.2170, Aeromonas_bestiarum_S19_bc19__testmultiplegenomes.RAST.CDS.2171, Aeromonas_bestiarum_S19_bc19__testmultiplegenomes.RAST.CDS.2153, Aeromonas_bestiarum_S19_bc19__testmultiplegenomes.RAST.CDS.3531, Aeromonas_bestiarum_S19_bc19__testmultiplegenomes.RAST.CDS.1936, Aeromonas_bestiarum_S19_bc19__testmultiplegenomes.RAST.CDS.3736, Aeromonas_bestiarum_S19_bc19__testmultiplegenomes.RAST.CDS.4429, Aeromonas_bestiarum_S19_bc19__testmultiplegenomes.RAST.CDS.236, Aeromonas_bestiarum_S19_bc19__testmultiplegenomes.RAST.CDS.4058

Subsystem: Cysteine and methionine metabolism